Phosphatidylethanolamine biosynthesis in Mycoavidus cysteinexigens

Class: Phospholipid metabolism. Proteins placed by automatic annotation (unreviewed entries).

Sub-pathway: phosphatidylethanolamine from CDP-diacylglycerol
Step 2 of 2: phosphatidylserine decarboxylase (EC 4.1.1.65). Genes: psd (MCB1EB_1112, A0A2Z6EUX4)
  a 1,2-diacyl-sn-glycero-3-phospho-L-serine + H(+) = a 1,2-diacyl-sn-glycero-3-phosphoethanolamine + CO2 [RHEA:20828]
